Pyridoxine 5'-phosphate biosynthesis in Kitasatospora griseola

Class: Cofactor biosynthesis. Proteins placed by automatic annotation (unreviewed entries).

Sub-pathway: pyridoxine 5'-phosphate from D-erythrose 4-phosphate
Step 3 of 5: phosphoserine transaminase (EC 2.6.1.52). Genes: serC (TR51_31730, A0A0D0PLA5)
  O-phospho-L-serine + 2-oxoglutarate = 3-phosphooxypyruvate + L-glutamate [RHEA:14329]
  4-(phosphooxy)-L-threonine + 2-oxoglutarate = (R)-3-hydroxy-2-oxo-4-phosphooxybutanoate + L-glutamate [RHEA:16573]
